A KEGG organism pathway
Organism: Corynebacterium silvaticum (Prokaryotes > Bacteria > Actinomycetota > Corynebacterium)
Derived from the reference map by orthology, which does not show that the pathway is active here.

Genes:
* CBE74_01235: DNA polymerase III subunit epsilon [K02342; EC 2.7.7.7]
* CBE74_05240: DNA polymerase III subunit epsilon [K02342; EC 2.7.7.7]
* CBE74_05410: DNA polymerase III subunit epsilon [K02342; EC 2.7.7.7]
* CBE74_08075: DNA polymerase III subunit epsilon [K02342; EC 2.7.7.7]
* CBE74_08110: DNA polymerase III subunit alpha [K02337; EC 2.7.7.7]
* CBE74_01175: DNA polymerase III subunit gamma/tau [K02343; EC 2.7.7.7]
* CBE74_08995: DNA polymerase III subunit delta [K02340; EC 2.7.7.7]
* CBE74_00010: DNA polymerase III subunit beta [K02338; EC 2.7.7.7]
* CBE74_11510: replicative DNA helicase [K02314; EC 5.6.2.3]
* CBE74_08680: DNA primase [K02316; EC 2.7.7.101]
* CBE74_09210: single-stranded DNA-binding protein [K03111]
* CBE74_11530: single-stranded DNA-binding protein [K03111]
* CBE74_08575: bifunctional RNase H/acid phosphatase [K22316; EC 3.1.26.4, 3.1.3.73]
* CBE74_07815: ribonuclease HII [K03470; EC 3.1.26.4]
* CBE74_05615: DNA polymerase I [K02335; EC 2.7.7.7]
* CBE74_05245: DNA ligase (NAD(+)) LigA [K01972; EC 6.5.1.2]

Name of this pathway: DNA replication - Corynebacterium silvaticum
KEGG pathway csil03030
Class: Genetic Information Processing > Replication and repair

A complex network of interacting proteins and enzymes is required for DNA replication. Generally, DNA replication follows a multistep enzymatic pathway. At the DNA replication fork, a DNA helicase (DnaB or MCM complex) precedes the DNA synthetic machinery and unwinds the duplex parental DNA in cooperation with the SSB or RPA. On the leading strand, replication occurs continuously in a 5 to 3 direction, whereas on the lagging strand, DNA replication occurs discontinuously by synthesis and joining of short Okazaki fragments. In prokaryotes, the leading strand replication apparatus consists of a DNA polymerase (pol III core), a sliding clamp (beta), and a clamp loader (gamma delta complex). The DNA primase (DnaG) is needed to form RNA primers. Normally, during replication of the lagging-strand DNA template, an RNA primer is removed either by an RNase H or by the 5 to 3 exonuclease activity of DNA pol I, and the DNA ligase joins the Okazaki fragments. In eukaryotes, three DNA polymerases (alpha, delta, and epsilon) have been identified. DNA primase forms a permanent complex with DNA polymerase alpha. PCNA and RFC function as a clamp and a clamp loader. FEN 1 and RNase H1 remove the RNA from the Okazaki fragments and DNA ligase I joins the DNA.
